Target: ATP5IF1
Organism: Homo sapiens
Evidence: text mining, prediction, high-throughput screens or automatic expansion of pathway diagrams; not curated as such by hand
Identifier: Q9UII2
Protein name: ATPase inhibitor, mitochondrial

Text-mined or predicted regulation:
1. HIF1A (Hypoxia-inducible factor 1-alpha) induces transcription of ATP5IF1 [ExTRI, HTRIdb, PAZAR, DoRothEA confidence D; PMID 21412184, 19828020]
2. E2F1 (Transcription factor E2F1) regulates transcription of ATP5IF1 [PAZAR, DoRothEA confidence D; PMID 21310950]
3. Transcription factors without a cited paper, each regulates transcription of ATP5IF1: CEBPA [JASPAR, PAZAR, DoRothEA confidence C]; CEBPZ [ReMap, DoRothEA confidence D]; CTCF, ETS1, FOXA1, HNF4A, STAT1 [PAZAR, DoRothEA confidence D]; FOS [ENCODE-proximal, PAZAR, DoRothEA confidence D]; NFYA, NFYB [ENCODE-proximal]